Pyruvate metabolism - Thermoanaerobacter pseudethanolicus
KEGG pathway tpd00620
Organism: Thermoanaerobacter pseudethanolicus (Prokaryotes > Bacteria > Clostridia > Thermoanaerobacter)
The steps and any description are KEGG's general ones. This genome's genes are matched to them by orthology.
Class: Metabolism > Carbohydrate metabolism

## Pyruvate oxidation, pyruvate => acetyl-CoA (module M00307, complete in this genome)
1. Pyruvate + Thiamin diphosphate => 2-(alpha-Hydroxyethyl)thiamine diphosphate. Reaction R00014. No gene is listed for this step.
2. 2-(alpha-Hydroxyethyl)thiamine diphosphate + Enzyme N6-(lipoyl)lysine => [Dihydrolipoyllysine-residue acetyltransferase] S-acetyldihydrolipoyllysine + Thiamin diphosphate. Reaction R03270. No gene is listed for this step.
3. [Dihydrolipoyllysine-residue acetyltransferase] S-acetyldihydrolipoyllysine <=> Acetyl-CoA + Enzyme N6-(dihydrolipoyl)lysine. Acetyl-CoA + Enzyme N6-(dihydrolipoyl)lysine <=> CoA + [Dihydrolipoyllysine-residue acetyltransferase] S-acetyldihydrolipoyllysine (R02569, EC 2.3.1.12). Catalysed by pyruvate dehydrogenase E2 component (dihydrolipoyllysine-residue acetyltransferase): Teth39_0793.
  Alternative to steps 1-3: Pyruvate => Acetyl-CoA. Pyruvate + CoA + NAD+ <=> Acetyl-CoA + CO2 + NADH + H+ (R00209, EC 1.2.1.104). Catalysed by dihydrolipoyl dehydrogenase: Teth39_0785, Teth39_1986; pyruvate dehydrogenase E2 component (dihydrolipoyllysine-residue acetyltransferase): Teth39_0793. Alternatively: 2 Reduced ferredoxin + Acetyl-CoA + CO2 + 2 H+ <=> 2 Oxidized ferredoxin + Pyruvate + CoA (R01196, EC 1.2.7.1, 1.2.7.11). Catalysed by 2-oxoglutarate/2-oxoacid ferredoxin oxidoreductase subunit alpha: Teth39_0465, Teth39_1150; 2-oxoglutarate/2-oxoacid ferredoxin oxidoreductase subunit beta: Teth39_0466, Teth39_1151; pyruvate-ferredoxin/flavodoxin oxidoreductase: Teth39_0289, Teth39_1842. Alternatively: Pyruvate + CoA + Oxidized flavodoxin <=> Acetyl-CoA + CO2 + Reduced flavodoxin (R10866, EC 1.2.8.1). Catalysed by pyruvate-ferredoxin/flavodoxin oxidoreductase: Teth39_0289, Teth39_1842.
4. Enzyme N6-(dihydrolipoyl)lysine <=> Enzyme N6-(lipoyl)lysine. Enzyme N6-(dihydrolipoyl)lysine + NAD+ <=> Enzyme N6-(lipoyl)lysine + NADH + H+ (R07618, EC 1.8.1.4). Catalysed by dihydrolipoyl dehydrogenase: Teth39_0785, Teth39_1986.

## Phosphate acetyltransferase-acetate kinase pathway, acetyl-CoA => acetate (module M00579, complete in this genome)
1. Acetyl-CoA <=> Acetyl phosphate. Acetyl-CoA + Orthophosphate <=> CoA + Acetyl phosphate (R00230, EC 2.3.1.8). Catalysed by phosphate acetyltransferase: Teth39_1296.
2. Acetyl phosphate <=> Acetate. ATP + Acetate <=> ADP + Acetyl phosphate (R00315, EC 2.7.2.1). Catalysed by acetate kinase: Teth39_1295.

## Further reactions
  Pyruvate <=> Phosphoenolpyruvate. ATP + Pyruvate + Orthophosphate <=> AMP + Phosphoenolpyruvate + Diphosphate (R00206, EC 2.7.9.1). Catalysed by pyruvate, orthophosphate dikinase: Teth39_1358.
  Phosphoenolpyruvate => Pyruvate. ATP + Pyruvate <=> ADP + Phosphoenolpyruvate (R00200, EC 2.7.1.40). Catalysed by pyruvate kinase: Teth39_0684.
  Acetyl phosphate => Acetate. Acetyl phosphate + H2O <=> Acetate + Orthophosphate (R00317, EC 3.6.1.7). Catalysed by acylphosphatase: Teth39_0728.
  Acetyl-CoA => (R)-2-Hydroxybutane-1,2,4-tricarboxylate. Acetyl-CoA + H2O + 2-Oxoglutarate <=> (R)-2-Hydroxybutane-1,2,4-tricarboxylate + CoA (R00271, EC 2.3.3.14). Catalysed by homocitrate synthase NifV: Teth39_1820.
  (S)-Malate <=> Pyruvate. (S)-Malate + NAD+ <=> Pyruvate + CO2 + NADH + H+ (R00214, EC 1.1.1.38). Catalysed by malate dehydrogenase (oxaloacetate-decarboxylating): Teth39_0337.
  Acetyl-CoA => alpha-Isopropylmalate. alpha-Isopropylmalate + CoA <=> Acetyl-CoA + 3-Methyl-2-oxobutanoic acid + H2O (R01213, EC 2.3.3.13). Catalysed by 2-isopropylmalate synthase: Teth39_0015, Teth39_0689.
  Phosphoenolpyruvate => Pyruvate. Nucleoside triphosphate + Pyruvate <=> NDP + Phosphoenolpyruvate (R02320, EC 2.7.1.40). Catalysed by pyruvate kinase: Teth39_0684.
  Oxaloacetate => Pyruvate. Oxaloacetate + 2 Sodium cation <=> Pyruvate + CO2 + 2 Sodium cation (R12212, EC 7.2.4.2). Catalysed by oxaloacetate decarboxylase (Na+ extruding) subunit alpha: Teth39_1145; carboxybiotin decarboxylase: Teth39_0907.
  (S)-Malate <=> Fumarate. (S)-Malate <=> Fumarate + H2O (R01082, EC 4.2.1.2). Catalysed by fumarate hydratase subunit alpha: Teth39_2171; fumarate hydratase subunit beta: Teth39_2170.
  (S)-Lactate <=> Pyruvate. (S)-Lactate + NAD+ <=> Pyruvate + NADH + H+ (R00703, EC 1.1.1.27). Catalysed by L-lactate dehydrogenase: Teth39_1997.
  Acetaldehyde <=> Acetyl-CoA. Acetaldehyde + CoA + NAD+ <=> Acetyl-CoA + NADH + H+ (R00228, EC 1.2.1.10). Catalysed by acetaldehyde dehydrogenase / alcohol dehydrogenase: Teth39_0206.
  Ethanol <=> Acetaldehyde. Ethanol + NAD+ <=> Acetaldehyde + NADH + H+ (R00754, EC 1.1.1.1). Catalysed by acetaldehyde dehydrogenase / alcohol dehydrogenase: Teth39_0206.
  (R)-S-Lactoylglutathione => (R)-Lactate. (R)-S-Lactoylglutathione + H2O <=> Glutathione + (R)-Lactate (R01736, EC 3.1.2.6). Catalysed by hydroxyacylglutathione hydrolase: Teth39_1030.
  (R)-S-Lactoylglutathione <=> Methylglyoxal. (R)-S-Lactoylglutathione <=> Glutathione + Methylglyoxal (R02530, EC 4.4.1.5). Catalysed by lactoylglutathione lyase: Teth39_1047.

## Modules complete in this genome
  Phosphate acetyltransferase-acetate kinase pathway, acetyl-CoA => acetate (M00579)
  Pyruvate oxidation, pyruvate => acetyl-CoA (M00307)
